DNA damage response > homologous recombination repair (HR) > BRCC DNA-damage response complex > component BRCC36
Schrenkiella parvula, MapMan bin assignment (PLAZA 5.0)

Identifier: 14.3.2.2
Parent bin: DNA damage response > homologous recombination repair (HR) > BRCC DNA-damage response complex

Genes assigned to this bin (1):
- Sp5g35600
